Aeromonas_bestiarum_S19_bc19__testmultiplegenomes_RAST_fbamodel_SEED_model (TheMEMOLab/SalmonMicrobialGenomeAtlas_SMGA): Nicotinate and nicotinamide metabolism
Organism: Aeromonas bestiarum
17 reactions and 22 genes.
The model file names no subsystems; reactions are grouped by the subsystem or pathway that their identifiers have in BiGG, VMH, KEGG or MetaCyc, so a group may be only a fragment of its pathway.

1. NADPH:NAD+ oxidoreductase (B-specific) (rxn00083_c0), EC 1.6.1.1, 1.6.1.2, 1.6.1.3
   NAD + NADPH -> NADH + NADP  (cytosol_0)
   Genes: Aeromonas_bestiarum_S19_bc19__testmultiplegenomes.RAST.CDS.1486 or Aeromonas_bestiarum_S19_bc19__testmultiplegenomes.RAST.CDS.1486 or Aeromonas_bestiarum_S19_bc19__testmultiplegenomes.RAST.CDS.1485

2. ATP:NAD+ 2'-phosphotransferase (rxn00077_c0), EC 2.7.1.23
   ATP + NAD <-> NADP + ADP + H+  (cytosol_0)
   Genes: Aeromonas_bestiarum_S19_bc19__testmultiplegenomes.RAST.CDS.321

3. NAD+ phosphohydrolase (rxn00076_c0), EC 3.6.1.22, 3.6.1.9
   H2O + NAD -> AMP + 2 H+ + Nicotinamide ribonucleotide  (cytosol_0)
   Genes: Aeromonas_bestiarum_S19_bc19__testmultiplegenomes.RAST.CDS.936

4. Nicotinamide ribonucleotide phosphohydrolase (rxn01670_c0), EC 3.1.3.5
   H2O + Nicotinamide ribonucleotide -> Phosphate + N-Ribosylnicotinamide  (cytosol_0)
   Genes: Aeromonas_bestiarum_S19_bc19__testmultiplegenomes.RAST.CDS.2082 or (Aeromonas_bestiarum_S19_bc19__testmultiplegenomes.RAST.CDS.524 or Aeromonas_bestiarum_S19_bc19__testmultiplegenomes.RAST.CDS.2740 or Aeromonas_bestiarum_S19_bc19__testmultiplegenomes.RAST.CDS.4406) or Aeromonas_bestiarum_S19_bc19__testmultiplegenomes.RAST.CDS.887

5. N-Ribosylnicotinamide:orthophosphate ribosyltransferase (rxn01646_c0), EC 2.4.2.1
   Phosphate + N-Ribosylnicotinamide <-> H+ + Nicotinamide + Ribose 1-phosphate  (cytosol_0)
   Genes: (Aeromonas_bestiarum_S19_bc19__testmultiplegenomes.RAST.CDS.353 or Aeromonas_bestiarum_S19_bc19__testmultiplegenomes.RAST.CDS.2386) or Aeromonas_bestiarum_S19_bc19__testmultiplegenomes.RAST.CDS.529

6. Nicotinamide amidohydrolase (rxn00938_c0), EC 3.5.1.19, 3.5.1.4
   H2O + Nicotinamide -> NH3 + Niacin  (cytosol_0)
   Genes: Aeromonas_bestiarum_S19_bc19__testmultiplegenomes.RAST.CDS.1597

7. nicotinic acid mononucleotide pyrophosphorylase (rxn08981_c0), EC 2.4.2.11, 6.3.4.21
   H2O + ATP + PRPP + Niacin -> ADP + Phosphate + PPi + H+ + Nicotinate ribonucleotide  (cytosol_0)
   Genes: Aeromonas_bestiarum_S19_bc19__testmultiplegenomes.RAST.CDS.1598

8. Nicotinate D-ribonucleotide phosphohydrolase (rxn02400_c0), EC 3.1.3.5
   H2O + Nicotinate ribonucleotide -> Phosphate + Nicotinate D-ribonucleoside  (cytosol_0)
   Genes: Aeromonas_bestiarum_S19_bc19__testmultiplegenomes.RAST.CDS.887 or (Aeromonas_bestiarum_S19_bc19__testmultiplegenomes.RAST.CDS.4406 or Aeromonas_bestiarum_S19_bc19__testmultiplegenomes.RAST.CDS.2740 or Aeromonas_bestiarum_S19_bc19__testmultiplegenomes.RAST.CDS.524) or (Aeromonas_bestiarum_S19_bc19__testmultiplegenomes.RAST.CDS.887 or Aeromonas_bestiarum_S19_bc19__testmultiplegenomes.RAST.CDS.1679 or Aeromonas_bestiarum_S19_bc19__testmultiplegenomes.RAST.CDS.3403)

9. Nicotinate D-ribonucleoside:orthophosphate ribosyltransferase (rxn01647_c0), EC 2.4.2.1
   Phosphate + Nicotinate D-ribonucleoside <-> H+ + Niacin + Ribose 1-phosphate  (cytosol_0)
   Genes: Aeromonas_bestiarum_S19_bc19__testmultiplegenomes.RAST.CDS.353 or Aeromonas_bestiarum_S19_bc19__testmultiplegenomes.RAST.CDS.2386

10. Nicotinate D ribonucleotide diphosphate phosphoribosyltransferase (rxn01265_c0), EC 2.4.2.11
   PPi + Nicotinate ribonucleotide <-> PRPP + Niacin  (cytosol_0)
   Genes: Aeromonas_bestiarum_S19_bc19__testmultiplegenomes.RAST.CDS.1598

11. Nicotinate nucleotide pyrophosphate phosphoribosyltransferase carboxylating (rxn02402_c0), EC 2.4.2.19
   H+ + PRPP + Quinolinate -> CO2 + PPi + Nicotinate ribonucleotide  (cytosol_0)
   Genes: Aeromonas_bestiarum_S19_bc19__testmultiplegenomes.RAST.CDS.1239

12. Nicotinamide-D-ribonucleotide amidohydrolase (rxn01669_c0), EC 3.5.1.42
   H2O + Nicotinamide ribonucleotide <-> NH3 + Nicotinate ribonucleotide  (cytosol_0)
   Genes: Aeromonas_bestiarum_S19_bc19__testmultiplegenomes.RAST.CDS.2351

13. ATP:nicotinamide-nucleotide adenylyltransferase (rxn02155_c0), EC 2.7.7.1, 2.7.7.18
   ATP + Nicotinate ribonucleotide <-> PPi + Deamido-NAD  (cytosol_0)
   Genes: Aeromonas_bestiarum_S19_bc19__testmultiplegenomes.RAST.CDS.645

14. deamido NAD plus ammonia ligase AMP forming (rxn00138_c0), EC 6.3.1.5, 6.3.5.1
   ATP + NH3 + Deamido-NAD -> NAD + PPi + AMP + 2 H+  (cytosol_0)
   Genes: Aeromonas_bestiarum_S19_bc19__testmultiplegenomes.RAST.CDS.1025

15. ATP:nicotinamide-nucleotide adenylyltransferase (rxn00105_c0), EC 2.7.7.1, 2.7.7.18
   ATP + Nicotinamide ribonucleotide -> NAD + PPi  (cytosol_0)
   Genes: Aeromonas_bestiarum_S19_bc19__testmultiplegenomes.RAST.CDS.645

16. L aspartate oxygen oxidoreductase (rxn00338_c0), EC 1.4.3.16
   O2 + L-Aspartate -> H2O2 + H+ + Iminoaspartate  (cytosol_0)
   Genes: Aeromonas_bestiarum_S19_bc19__testmultiplegenomes.RAST.CDS.920

17. glycerone phosphate iminosuccinate alkyltransferase cyclizing (rxn02988_c0), EC 2.5.1.72
   Glycerone-phosphate + Iminoaspartate -> 2 H2O + Phosphate + Quinolinate  (cytosol_0)
   Genes: Aeromonas_bestiarum_S19_bc19__testmultiplegenomes.RAST.CDS.2441